Pathway: Steroid biosynthesis - Burkholderia cenocepacia H111
KEGG pathway bceo00100
Organism: Burkholderia cenocepacia H111 (Prokaryotes > Bacteria > Betaproteobacteria > Burkholderia)
Derived from the reference map by orthology, which does not show that the pathway is active here.
Class: Metabolism > Lipid metabolism

## Reactions
* trans,trans-Farnesyl diphosphate => Presqualene diphosphate. 2 trans,trans-Farnesyl diphosphate <=> Diphosphate + Presqualene diphosphate (R00702, EC 2.5.1.21). Catalysed by farnesyl-diphosphate farnesyltransferase: I35_5971, I35_5250.
* Presqualene diphosphate => Squalene. Presqualene diphosphate + NADPH + H+ <=> Diphosphate + Squalene + NADP+ (R02872, EC 2.5.1.21). Catalysed by farnesyl-diphosphate farnesyltransferase: I35_5971, I35_5250.
